A KEGG organism pathway
Organism: Corynebacterium resistens (Prokaryotes > Bacteria > Actinomycetota > Corynebacterium)
Projected from a reference pathway through KEGG orthologs, so not all of it need apply to this organism.

[Reaction sequence 1]
1) Pyruvate + Thiamin diphosphate => 2-(alpha-Hydroxyethyl)thiamine diphosphate. Pyruvate + Thiamin diphosphate <=> 2-(alpha-Hydroxyethyl)thiamine diphosphate + CO2 (R00014, EC 1.2.4.1). Catalysed by pyruvate dehydrogenase E1 component: aceE (CRES_0711).
2) 2-(alpha-Hydroxyethyl)thiamine diphosphate + Enzyme N6-(lipoyl)lysine <=> [Dihydrolipoyllysine-residue acetyltransferase] S-acetyldihydrolipoyllysine + Thiamin diphosphate (R03270, EC 1.2.4.1). Catalysed by pyruvate dehydrogenase E1 component: aceE.
3) [Dihydrolipoyllysine-residue acetyltransferase] S-acetyldihydrolipoyllysine <=> Acetyl-CoA + Enzyme N6-(dihydrolipoyl)lysine. Acetyl-CoA + Enzyme N6-(dihydrolipoyl)lysine <=> CoA + [Dihydrolipoyllysine-residue acetyltransferase] S-acetyldihydrolipoyllysine (R02569, EC 2.3.1.12). Catalysed by pyruvate dehydrogenase E2 component (dihydrolipoyllysine-residue acetyltransferase): sucB (CRES_0746).
Alternative to steps 1-3: Pyruvate => Acetyl-CoA. Pyruvate + CoA + NAD+ <=> Acetyl-CoA + CO2 + NADH + H+ (R00209, EC 1.2.1.104). Catalysed by pyruvate dehydrogenase E1 component: aceE; dihydrolipoyl dehydrogenase: lpd (CRES_1982); pyruvate dehydrogenase E2 component (dihydrolipoyllysine-residue acetyltransferase): sucB.
4) Enzyme N6-(dihydrolipoyl)lysine <=> Enzyme N6-(lipoyl)lysine. Enzyme N6-(dihydrolipoyl)lysine + NAD+ <=> Enzyme N6-(lipoyl)lysine + NADH + H+ (R07618, EC 1.8.1.4). Catalysed by dihydrolipoyl dehydrogenase: lpd.

[Reaction sequence 2]
1) Acetyl-CoA <=> Acetyl phosphate. Acetyl-CoA + Orthophosphate <=> CoA + Acetyl phosphate (R00230, EC 2.3.1.8). Catalysed by phosphate acetyltransferase: pta (CRES_0148).
2) Acetyl phosphate <=> Acetate. ATP + Acetate <=> ADP + Acetyl phosphate (R00315, EC 2.7.2.1). Catalysed by acetate kinase: ack (CRES_0149).

[Further reactions]
Oxaloacetate <=> (S)-Malate. (S)-Malate + NAD+ <=> Oxaloacetate + NADH + H+ (R00342, EC 1.1.1.37). Catalysed by malate dehydrogenase: mdh (CRES_0628).
Phosphoenolpyruvate => Pyruvate. ATP + Pyruvate <=> ADP + Phosphoenolpyruvate (R00200, EC 2.7.1.40). Catalysed by pyruvate kinase: pyk (CRES_0844).
Acetyl-CoA => Acetoacetyl-CoA. 2 Acetyl-CoA <=> CoA + Acetoacetyl-CoA (R00238, EC 2.3.1.9). Catalysed by acetyl-CoA C-acetyltransferase: fadA1 (CRES_0563), fadA2 (CRES_0919), fadA3 (CRES_1674).
Acetyl-CoA => (S)-Malate. (S)-Malate + CoA <=> Acetyl-CoA + H2O + Glyoxylate (R00472, EC 2.3.3.9). Catalysed by malate synthase: aceB (CRES_1978).
Pyruvate => Acetate. Pyruvate + Ubiquinone + H2O <=> Acetate + Ubiquinol + CO2 (R03145, EC 1.2.5.1). Catalysed by pyruvate dehydrogenase (quinone): pqo (CRES_0757).
Acetate <=> Acetyl-CoA. Succinyl-CoA + Acetate <=> Acetyl-CoA + Succinate (R10343, EC 2.8.3.18). Catalysed by succinyl-CoA:acetate CoA-transferase: cat1 (CRES_0103).
Acetyl-CoA => Malonyl-CoA. ATP + Acetyl-CoA + HCO3- <=> ADP + Orthophosphate + Malonyl-CoA (R00742, EC 6.4.1.2). Catalysed by acetyl-CoA/propionyl-CoA/long-chain acyl-CoA carboxylase, biotin carboxylase, biotin carboxyl carrier protein: accBC3 (CRES_0734), accBC2 (CRES_1759).
Acetyl-CoA => alpha-Isopropylmalate. alpha-Isopropylmalate + CoA <=> Acetyl-CoA + 3-Methyl-2-oxobutanoic acid + H2O (R01213, EC 2.3.3.13). Catalysed by 2-isopropylmalate synthase: leuA (CRES_2058).
Phosphoenolpyruvate => Pyruvate. Nucleoside triphosphate + Pyruvate <=> NDP + Phosphoenolpyruvate (R02320, EC 2.7.1.40). Catalysed by pyruvate kinase: pyk.
Oxaloacetate <=> Phosphoenolpyruvate. GTP + Oxaloacetate <=> GDP + Phosphoenolpyruvate + CO2 (R00431, EC 4.1.1.32). Catalysed by phosphoenolpyruvate carboxykinase (GTP): pck (CRES_0553).
Oxaloacetate <=> Phosphoenolpyruvate. ITP + Oxaloacetate <=> IDP + Phosphoenolpyruvate + CO2 (R00726, EC 4.1.1.32). Catalysed by phosphoenolpyruvate carboxykinase (GTP): pck.
(S)-Malate <=> Fumarate. (S)-Malate <=> Fumarate + H2O (R01082, EC 4.2.1.2). Catalysed by fumarate hydratase, class II: fum (CRES_1590).
(S)-Malate <=> Oxaloacetate. (S)-Malate + FAD <=> Oxaloacetate + FADH2 (R01257, EC 1.1.5.4). Catalysed by malate dehydrogenase (quinone): mqo (CRES_1242).
(S)-Lactate <=> Pyruvate. (S)-Lactate + NAD+ <=> Pyruvate + NADH + H+ (R00703, EC 1.1.1.27). Catalysed by L-lactate dehydrogenase: ldh (CRES_0511).
Ethanol <=> Acetaldehyde. Ethanol + NADP+ <=> Acetaldehyde + NADPH + H+ (R00746, EC 1.1.1.2). Catalysed by alcohol dehydrogenase (NADP+): adhC (CRES_2125).
Acetaldehyde <=> Acetate. Acetaldehyde + NADP+ + H2O <=> Acetate + NADPH + H+ (R00711, EC 1.2.1.-). Catalysed by aldehyde dehydrogenase: aldA (CRES_0300).
Ethanol <=> Acetaldehyde. Ethanol + NAD+ <=> Acetaldehyde + NADH + H+ (R00754, EC 1.1.1.1). Catalysed by alcohol dehydrogenase, propanol-preferring: adhA (CRES_1157).
(R)-S-Lactoylglutathione => (R)-Lactate. (R)-S-Lactoylglutathione + H2O <=> Glutathione + (R)-Lactate (R01736, EC 3.1.2.6). Catalysed by hydroxyacylglutathione hydrolase: CRES_1127.

[Compounds on the reference map, across all species]
Pyruvate; Acetyl-CoA; Acetate; Oxaloacetate; Succinate; Formate; Thiamin diphosphate; Phosphoenolpyruvate; Malonyl-CoA; Acetaldehyde; Fumarate; (S)-Malate; (S)-Lactate; Acetyl phosphate; (R)-Lactate; Acetoacetyl-CoA; (S)-Lactaldehyde; Ethanol; Methylglyoxal; (R)-Lactaldehyde; (R)-2-Hydroxybutane-1,2,4-tricarboxylate; (R)-2-Ethylmalate; alpha-Isopropylmalate; Acetylenedicarboxylate; (R)-S-Lactoylglutathione; 2-Hydroxyethylenedicarboxylate; 2-(alpha-Hydroxyethyl)thiamine diphosphate; Acetyl adenylate; 2-Propylmalate; Enzyme N6-(lipoyl)lysine; Enzyme N6-(dihydrolipoyl)lysine; [Dihydrolipoyllysine-residue acetyltransferase] S-acetyldihydrolipoyllysine

This pathway is Pyruvate metabolism - Corynebacterium resistens.
KEGG pathway crd00620
Class: Metabolism > Carbohydrate metabolism

[Modules complete in this genome]
Phosphate acetyltransferase-acetate kinase pathway, acetyl-CoA => acetate (M00579)
Pyruvate oxidation, pyruvate => acetyl-CoA (M00307)

[Related pathways]
Glycolysis / Gluconeogenesis; Citrate cycle (TCA cycle); Fatty acid biosynthesis; Alanine, aspartate and glutamate metabolism; Glycine, serine and threonine metabolism; Valine, leucine and isoleucine biosynthesis; Lysine biosynthesis; Glyoxylate and dicarboxylate metabolism; Propanoate metabolism; Butanoate metabolism; Nicotinate and nicotinamide metabolism
